Nitrate reduction (assimilation) in Tsukamurella pulmonis

Class: Nitrogen metabolism. Proteins placed by automatic annotation (unreviewed entries).

Member: assimilatory sulfite reductase (ferredoxin) (EC 1.8.7.1). Genes: SAMN04489765_1691 (A0A1H1DER3)
  hydrogen sulfide + 6 oxidized [2Fe-2S]-[ferredoxin] + 3 H2O = sulfite + 6 reduced [2Fe-2S]-[ferredoxin] + 7 H(+) [RHEA:23132]
